Cytochrome P450 11B2 (Cytochrome P450 2C54, Cyp2c54, UniProt Q6XVG2)

Organism: Mus musculus
EC: 1.14.14.1

Reactions catalysed:
18-Hydroxycorticosterone + Oxygen + Reduced adrenal ferredoxin => Aldosterone + 2 Water + Oxidized adrenal ferredoxin
Progesterone + Oxygen + Reduced adrenal ferredoxin => 11b-Hydroxyprogesterone + Water + Oxidized adrenal ferredoxin

Function:
Metabolizes arachidonic acid mainly to 12-hydroxyeicosatetraenoic acid (HETE).